A KEGG organism pathway
Organism: Aspergillus flavus (Eukaryotes > Fungi > Ascomycetes > Eurotiomycetes)
The steps and any description are KEGG's general ones. This genome's genes are matched to them by orthology.

Reactions:
  trans,trans-Farnesyl diphosphate => Presqualene diphosphate. 2 trans,trans-Farnesyl diphosphate <=> Diphosphate + Presqualene diphosphate (R00702, EC 2.5.1.21). Catalysed by farnesyl-diphosphate farnesyltransferase: AFLA_013755.
  Presqualene diphosphate => Squalene. Presqualene diphosphate + NADPH + H+ <=> Diphosphate + Squalene + NADP+ (R02872, EC 2.5.1.21). Catalysed by farnesyl-diphosphate farnesyltransferase: AFLA_013755.
  Squalene => (S)-2,3-Epoxysqualene. Squalene + Oxygen + [Reduced NADPH---hemoprotein reductase] <=> (S)-2,3-Epoxysqualene + [Oxidized NADPH---hemoprotein reductase] + H2O (R02874, EC 1.14.14.17). Catalysed by squalene monooxygenase: AFLA_005205.
  Squalene <=> Diploptene (R07322, EC 5.4.99.17). Catalysed by squalene-hopene/tetraprenyl-beta-curcumene cyclase: AFLA_012369.
  Squalene => Diplopterol. Squalene + H2O <=> Diplopterol (R07323, EC 4.2.1.129). Catalysed by squalene-hopene/tetraprenyl-beta-curcumene cyclase: AFLA_012369.
  trans,trans-Farnesyl diphosphate => Trichodiene. trans,trans-Farnesyl diphosphate <=> Trichodiene + Diphosphate (R02306, EC 4.2.3.6). Catalysed by trichodiene synthase: AFLA_005899.

This pathway is Sesquiterpenoid and triterpenoid biosynthesis - Aspergillus flavus.
KEGG pathway afv00909
Class: Metabolism > Metabolism of terpenoids and polyketides

Sesquiterpenoids (C15 terpenoids) are a group of terpenoids consisting of three isoprene units. They are derive from farnesyl diphosphate (FPP) and can be cyclized to produce various skeletal structures. Sesquiterpenoid biosynthesis begins with the loss of diphosphate from FPP under the action of sesquiterpene synthesis enzymes, generating an allylic cation that is highly susceptible to intramolecular attacks. Cyclization of the farnesyl cation may take place onto either of the remaining double bonds with the result that 6-, 10-, or 11-membered rings may be formed. Many sesquiterpenoids have been isolated from plants, fungi, marine organisms, and Streptomyces species. This map shows a few examples of acyclic and cyclic sesquiterpenoids.
